EMBL GEMs Corynebacterium spheniscorum J11 PG 39, a genome-scale metabolic model of Corynebacterium spheniscorum J11 PG 39: subsystems with one or two reactions
The model file names no subsystems; reactions are grouped by the subsystem or pathway that their identifiers have in BiGG, VMH, KEGG or MetaCyc, so a group may be only a fragment of its pathway.

Benzoate degradation
- Coenzyme A + 3-Oxoadipyl-CoA → Acetyl-CoA + Succinyl-CoA in the cytosol. 3-oxoadipyl-CoA thiolase (EC 2.3.1.174), encoded by WP_092286782.1.

Urea cycle and metabolism of amino groups
- 4-Aminobutanal + H2O + Nicotinamide adenine dinucleotide phosphate → 4-Aminobutanoate + 2 H+ + Nicotinamide adenine dinucleotide phosphate - reduced in the cytosol. 4-Aminobutyraldehyde:NAD+ oxidoreductase (EC 1.2.1.3), encoded by WP_092285031.1.

Lipids
- Acetyl-CoA + Dodecanoyl CoA n C120CoA ⇌ 3-Oxotetradecanoyl-CoA + Coenzyme A in the cytosol. Acetyl CoA C acyltransferase  dodecanoyl CoA, no gene assigned.
- Nicotinamide adenine dinucleotide + Dodecanoyl CoA n C120CoA ⇌ H+ + Nicotinamide adenine dinucleotide - reduced + Trans Dodec 2 enoyl CoA in the cytosol. Acyl CoA dehydrogenase  dodecanoyl CoA, no gene assigned.

Aminosugars metabolism
- N-Acetyl-D-glucosamine 6-phosphate ⇌ N-Acetyl-D-glucosamine 1-phosphate in the cytosol. Phosphoacetylglucosamine mutase (EC 5.4.2.3), encoded by WP_092283394.1.

Propanoate metabolism
- ATP + Coenzyme A + Propionate (n-C3:0) → AMP + Propanoyl-CoA + Diphosphate in the cytosol. Acetyl-CoA synthase (propionate) (EC 6.2.1.17), encoded by WP_092286550.1.

IMP Biosynthesis
- 5-amino-1-(5-phospho-D-ribosyl)imidazole + CO2 ⇌ 5-amino-1-(5-phospho-D-ribosyl)imidazole-4-carboxylate + H+ in the cytosol. Phosphoribosylaminoimidazole carboxylase (EC 4.1.1.21), encoded by (WP_092283540.1 and WP_092283760.1) or (WP_092283572.1 and WP_092283760.1).

Carbohydrates and related molecules
- H2O + Nicotinamide adenine dinucleotide + Propanal → 2 H+ + Nicotinamide adenine dinucleotide - reduced + Propionate (n-C3:0) in the cytosol. Aldehyde dehydrogenase  propanal  NAD, encoded by WP_092286702.1.
- ATP + D Gluconate → 6-Phospho-D-gluconate + ADP + H+ in the cytosol. Gluconokinase (EC 2.7.1.12), encoded by WP_092286834.1.

Ubiquinone Biosynthesis
- 2-Demethylmenaquinone 8 + S-Adenosyl-L-methionine + H+ → S-Adenosyl-L-homocysteine + Menaquinol 8 in the cytosol. S-adenosylmethione:2-demthylmenaquinone methyltransferase (menaquinone 8), encoded by WP_092283231.1.

Starch metabolism
- 199 H2O + Amylose (n=300 repeat units, alpha-1,4-glc) → 100 D-Glucose + 100 Maltose in the extracellular space. Amylose hydrolysis by alpha-1,4-amylase, encoded by WP_092285280.1.

beta-Alanine metabolism
- Beta-Alanine + Pyruvate ⇌ L-Alanine + Malonate semialdehyde in the cytosol. B alanine pyruvate aminotransferase (EC 2.6.1.18), no gene assigned.

Aromatic Compound degradation
- Coenzyme A + 4 H+ + O-Succinylbenzoyl-CoA ⇌ Succinyl-CoA + Benzoyl-CoA in the cytosol. Benzoylsuccinyl-CoA thiolase, no gene assigned.
- 4 H+ + Succinyl-CoA + Benzoate ⇌ Succinate + Benzoyl-CoA in the cytosol. Succinyl:benzoate CoA transferase, no gene assigned.

Aromatic Compounds Degradation, Toluene Pathway
- O2 + Catechol → 2-Hydroxymuconate semialdehyde in the cytosol. Catechol 2 3 dioxygenase (EC 1.13.11.2), encoded by WP_092285702.1.
- H2O + 2-Hydroxymuconate semialdehyde → Formate + 2 H+ + 2-Oxopent-4-enoate in the cytosol. 2 hydroxymuconic semi aldehyde (EC 3.7.1.9), no gene assigned.

Pyrimidine metabolism
- CTP + H+ + H2O → Ammonium + UTP in the cytosol. DCTP deaminase (EC 3.5.4.13), encoded by WP_092286016.1.

Purine metabolism
- ATP + Deoxyguanosine → ADP + DGMP + H+ in the cytosol. Deoxyguanosine kinase (EC 2.7.1.113, 2.7.1.145, 2.7.1.74), no gene assigned.
- ATP + IDP → ADP + ITP in the cytosol. Nucleoside diphosphate kinase  ATPIDP (EC 2.7.4.6), encoded by WP_092283991.1.

Folate biosynthesis
- Dihydroneopterin → Glycolaldehyde + 2 Amino 4 hydroxy 6 hydroxymethyl 7 8 dihydropteridine in the cytosol. Dihydroneopterin aldolase, encoded by WP_092285687.1.
- Chorismate + Ammonium → 4-amino-4-deoxychorismate + H2O in the cytosol. PABB (EC 2.6.1.85), no gene assigned.

UTP/CTP de novo Synthesis
- (S)-Dihydroorotate + Menaquinone 6 ⇌ Orotate + Menaquinol 6 in the cytosol. DHORD3 (EC 1.3.3.1), encoded by WP_092285560.1.

Phenylacetyl-CoA pathway
- Coenzyme A + 2 H2O + 1,2-Dihydroxy-1,2-dihydrophenylacetyl-CoA → (3S)-3-Hydroxyadipyl-CoA + Acetyl-CoA + H+ + H2 in the cytosol. 1,2-Dihydroxy-1,2-dihydrophenylacetyl-CoA Hydratase/Isomerase/Ketothiolase complex, encoded by WP_092286780.1 and WP_092286782.1 and WP_092286788.1.

Riboflavin metabolism
- GTP + 3 H2O → Formate + 2 H+ + Diphosphate + 2 5 Diamino 6 hydroxy 4 5 phosphoribosylamino pyrimidine in the cytosol. GTP cyclohydrolase II, encoded by WP_092286195.1.
- H+ + H2O + 2 5 Diamino 6 hydroxy 4 5 phosphoribosylamino pyrimidine → 5-Amino-6-(5'-phosphoribosylamino)uracil + Ammonium in the cytosol. Diaminohydroxyphosphoribosylaminopyrimidine deaminase, encoded by WP_092286193.1.

Fatty Acid Degradation
- ATP + Coenzyme A + Tetradecanoate (n-C14:0) → AMP + Diphosphate + Tetradecanoyl-CoA (n-C14:0CoA) in the cytosol. Fatty acid  CoA ligase  tetradecanoate, encoded by WP_092286357.1.

Respiratory chain
- Flavin adenine dinucleotide reduced + Menaquinone 6 → Flavin adenine dinucleotide oxidized + Menaquinol 6 in the cytosol. FADOX, no gene assigned.

Fructose and mannose metabolism
- D-Fructose 1-phosphate ⇌ Dihydroxyacetone phosphate + D-Glyceraldehyde in the cytosol. D Fructose 1 phosphate D glyceraldehyde 3 phosphate lyase (EC 4.1.2.13), encoded by WP_092285791.1.
- GTP + H+ + D-Mannose 1-phosphate → GDP-D-mannose + Diphosphate in the cytosol. Mannose 1 phosphate guanylyltransferase (EC 2.7.7.13), encoded by WP_092283564.1.

Central Metabolism
- Menaquinone 8 [cytosol] + Succinate [cytosol] + 2 H+ [periplasm] → Fumarate [cytosol] + 2 H+ [cytosol] + Menaquinol 8 [cytosol]. Fumarate reductase / succinate dehydrogenase (irreversible) (periplasmic, membrane potential dissipating), encoded by WP_092286375.1 and WP_092286377.1 and WP_092286379.1.
- Flavin adenine dinucleotide oxidized + Glycerol 3-phosphate → Dihydroxyacetone phosphate + Flavin adenine dinucleotide reduced in the cytosol. Glycerol-3-phosphate dehydrogenase (FAD) (EC 1.1.99.5), encoded by WP_092286207.1.

Glycolysis
- Flavin adenine dinucleotide oxidized [cytosol] + D-Gluconate [periplasm] ⇌ Flavin adenine dinucleotide reduced [cytosol] + 2-Dehydro-D-gluconate [periplasm]. GADktpp (EC 1.1.99.3), no gene assigned.

Glycine, serine and threonine metabolism
- Glycine + H+ + Lipoylprotein → CO2 + S Aminomethyldihydrolipoylprotein in the cytosol. Glycine-cleavage complex (EC 1.4.4.2), encoded by WP_092284667.1.

One carbon pool by folate
- 5,6,7,8-Tetrahydrofolate + S Aminomethyldihydrolipoylprotein → 5,10-Methylenetetrahydrofolate + Ammonium + Dihydrolipolprotein in the cytosol. Glycine cleavage complex (EC 2.1.2.10), encoded by WP_092284669.1 or (WP_092284669.1 and WP_092284671.1).

Glutamate metabolism
- L-Glutamate + H2O + Nicotinamide adenine dinucleotide phosphate ⇌ 2-Oxoglutarate + H+ + Nicotinamide adenine dinucleotide phosphate - reduced + Ammonium in the cytosol. Glutamate dehydrogenase (NADP) (EC 1.4.1.4), encoded by WP_092284480.1.

Glyoxylate and dicarboxylate metabolism
- Glycine + H2O + O2 → Glyoxylate + Hydrogen peroxide + Ammonium in the cytosol. Glycine oxidase (EC 1.4.3.19, 1.4.3.3), no gene assigned.
- Glyoxylate + H2O + Nicotinamide adenine dinucleotide → 2 H+ + Nicotinamide adenine dinucleotide - reduced + Oxalate in the cytosol. Glyoxylate oxidase, encoded by WP_092285031.1 or WP_092286702.1.

Nitrogen metabolism
- CO2 + 5,10-Methylenetetrahydrofolate + Nicotinamide adenine dinucleotide - reduced + Ammonium → Glycine + Nicotinamide adenine dinucleotide + 5,6,7,8-Tetrahydrofolate in the cytosol. GLYCL 2 (EC 2.1.2.10), encoded by WP_092284669.1.
- CO2 + H2O ⇌ Carbonic acid in the cytosol. Carboxylic acid dissociation, encoded by WP_092285732.1.

Glycogen Metabolism
- 1124 H2O + Glycogen (n=1500 repeat units) (glc alpha 1,4/6 glc) → 750 D-Glucose + 375 Maltose in the extracellular space. Glycogen hydrolysis by samylases, encoded by WP_092285280.1.

Calvin cycle/Pentose phosphate pathway
- (R)-S-Lactoylglutathione ⇌ Reduced glutathione + Methylglyoxal in the cytosol. Glyoxalase I; Ni-dependent (EC 4.4.1.5), no gene assigned.

Glutathione metabolism
- Reduced glutathione + H2O → Cys-Gly + L-Glutamate in the cytosol. Glutathione hydralase (periplasmic) (EC 3.4.19, 3.4.19.13), no gene assigned.

Butanoate metabolism
- CO2 + H2O ⇌ H+ + Bicarbonate in the cytosol. HCO3 equilibration reaction (EC 4.2.1.1), encoded by WP_092285732.1 (can also be spontaneous).

Tyrosine metabolism
- 2-Hydroxyhepta-2-4-dienedioate ⇌ 2-Oxohept-3-ene-1,7-dioate in the cytosol. 2-hydroxyhepta-2,4-diene-1,7-dioate isomerase, encoded by WP_092285708.1.
- H2O + 2-Oxohept-3-ene-1,7-dioate → 2,4-Dihydroxyhept-2-enedioate in the cytosol. 2-oxo-hept-3-ene-1,7-dioate hydratase (EC 4.2.1.-), encoded by WP_092285700.1.

Glycine, serine, alanine, and threonine metabolism
- L-Homoserine + Nicotinamide adenine dinucleotide ⇌ L-Aspartate 4-semialdehyde + H+ + Nicotinamide adenine dinucleotide - reduced in the cytosol. HSDx (EC 1.1.1.3), encoded by WP_092285365.1.

Channel-type facilitator
- Potassium [cytosol] + H+ [extracellular space] → H+ [cytosol] + Potassium [extracellular space]. Potassium transport out via proton antiport, encoded by WP_092285657.1 or WP_092285659.1 or WP_092287217.1.

Inositol phosphate metabolism
- D-Glucose 6-phosphate → 1D-myo-Inositol 1-phosphate in the cytosol. Myo Inositol 1 phosphate synthase (EC 5.5.1.4), encoded by WP_092284051.1 or WP_092286746.1.

1 2 Propanediol Catabolism
- Coenzyme A + Nicotinamide adenine dinucleotide + Propanal ⇌ H+ + Nicotinamide adenine dinucleotide - reduced + Propanoyl-CoA in the cytosol. Methylmalonate-semialdehyde dehydrogenase (propanol) (EC 1.2.1.87), encoded by WP_092283973.1.

Inositol Metabolism
- Coenzyme A + Malonate semialdehyde + Nicotinamide adenine dinucleotide → Acetyl-CoA + CO2 + Nicotinamide adenine dinucleotide - reduced in the cytosol. Methylmalonate-semialdehyde dehydrogenase (malonic semialdehyde) (EC 1.2.1.27), encoded by WP_092283973.1.

Sugar Metabolism
- Maltoheptaose → Maltooligosyltrehalose in the cytosol. MOTS, encoded by WP_092284540.1.
- H2O + Maltooligosyltrehalose → Maltopentaose + Trehalose in the cytosol. MOTH, encoded by WP_092284550.1.

Wood Ljungadhl Pathway
- H+ + 5,10-Methylenetetrahydrofolate + 2 Nicotinamide adenine dinucleotide - reduced + Ferredoxin (oxidized form 4:2) ⇌ 5-Methyltetrahydrofolate + 2 Nicotinamide adenine dinucleotide + Ferredoxin (reduced form 4:2) in the cytosol. 5,10-methylenetetrahydrofolate reductase (Ferredoxin) Electron bifurcating, no gene assigned.

Nicotinate and nicotinamide metabolism
- H+ + Nicotinate + 5-Phospho-alpha-D-ribose 1-diphosphate → Nicotinate D-ribonucleotide + Diphosphate in the cytosol. NAPRTase (EC 2.4.2.11), encoded by WP_092283876.1.

Biomass and maintenance functions
- ATP + H2O → ADP + H+ + Phosphate in the cytosol. Nucleoside-triphosphatase (ATP) (EC 3.6.4.9), encoded by WP_092283604.1 or WP_092285535.1 or WP_092285931.1.
- ATP + H2O → ADP + H+ + Phosphate in the cytosol. ATP maintenance requirement (EC 3.6.1.15, 3.6.1.3, 3.6.1.5), spontaneous (no gene).

Nitrite metabolism
- Nitrate + Reduced thioredoxin → H2O + Nitrite + Oxidized thioredoxin in the cytosol. NTRARz, encoded by WP_092284268.1.

Gluconeogenesis
- H+ + Pyruvate + Lipoamide → CO2 + S-Acetyldihydrolipoamide in the cytosol. Pyruvate dehydrogenase (lipoamide) (EC 1.2.4.1), encoded by WP_092286383.1.
- Coenzyme A + S-Acetyldihydrolipoamide ⇌ Acetyl-CoA + Dihydrolipoamide in the cytosol. Pyruvate dehydrogenase (dihydrolipoamide) reversible (EC 2.3.1.12), no gene assigned.

Phenylalanine metabolism
- H2 + O2 + Phenylacetyl-CoA → 1,2-Dihydroxy-1,2-dihydrophenylacetyl-CoA in the cytosol. Phenylacetyl-CoA oxygenase/reductase, encoded by WP_092286772.1 and WP_092286774.1 and WP_092286776.1 and WP_092286778.1 and WP_092286826.1.

Respiration
- ATP + Diphosphate → ADP + Inorganic triphosphate in the cytosol. Polyphosphate kinase, encoded by WP_092285669.1.
- ATP + Phosphate → ADP + Diphosphate in the cytosol. Polyphosphate kinase, encoded by WP_092285669.1.

CoA Biosynthesis
- D-4'-Phosphopantothenate + ATP + L-Cysteine → N-((R)-4-Phosphopantothenoyl)-L-cysteine + AMP + H+ + Diphosphate in the cytosol. 4'-Phosphopantothenate:L-cysteine ligase (EC 6.3.2.5), encoded by WP_092286107.1.

Raffinose Metabolism
- H2O + Raffinose → D-Fructose + Melibiose in the cytosol. Raffinose hydrolyzing enzyme (EC 3.2.1.26), encoded by WP_092284829.1.

Amino acids and related molecules
- H2O + S-Ribosyl-L-homocysteine → L-Homocysteine + D-Ribose in the cytosol. 5 deoxyribos 5 ylhomocysteinase (EC 4.4.1.21), no gene assigned.

Cofactor Metabolism
- Isochorismate + Succinic semialdehyde → 2-Succinyl-6-hydroxy-2,4-cyclohexadiene-1-carboxylate + Pyruvate in the cytosol. SHCHCS, encoded by WP_092283227.1.

Alanine, aspartate and glutamate metabolism
- Pyruvate + L-Serine ⇌ L-Alanine + Hydroxypyruvate in the cytosol. Serine-pyruvate aminotransferase (EC 2.6.1.51), no gene assigned.

Oxidoreduction of electron transfer metabolites
- H+ + Nicotinamide adenine dinucleotide phosphate - reduced + Succinyl-CoA ⇌ Coenzyme A + Nicotinamide adenine dinucleotide phosphate + Succinic semialdehyde in the cytosol. Succinyl-coA reductase (NADPH) (EC 1.2.1.76), encoded by WP_092287011.1.

FUM transport
- Succinate [cytosol] + Fumarate [extracellular space] ⇌ Fumarate [cytosol] + Succinate [extracellular space]. Succinate:fumarate antiporter, encoded by WP_092283818.1.

SUC transport
- ATP [cytosol] + H2O [cytosol] + Sucrose [extracellular space] → ADP [cytosol] + H+ [cytosol] + Phosphate [cytosol] + Sucrose [cytosol]. Sucrose transport in via ABC transport, no gene assigned.

Cofactor and Prosthetic Group Metabolism
- Hydrogen peroxide + Reduced thioredoxin → 2 H2O + Oxidized thioredoxin in the cytosol. Hydrogen peroxide reductase (thioredoxin) (EC 1.11.1.16), encoded by WP_092283900.1 and WP_092286654.1.

Thiamine metabolism
- H2O + Thiamin → 4-Amino-5-hydroxymethyl-2-methylpyrimidine + 4-Methyl-5-(2-hydroxyethyl)-thiazole + H+ in the cytosol. Thiaminase (EC 3.5.99.2), no gene assigned.

Tryptophan metabolism
- 2-Oxoglutarate + L-Tryptophan ⇌ L-Glutamate + Indolepyruvate in the cytosol. Tryptophan transaminase (EC 2.6.1.27), encoded by WP_092284242.1.